L-glutamate biosynthesis V

Organism: Oryza meridionalis
Source: OmeridionalisCyc enzyme list, placed on PMN pathways by enzyme name (computationally predicted pathway/genome database)

Reaction steps:
1. 2 L-glutamate + 2 oxidized ferredoxin [iron-sulfur] cluster <=> 2-oxoglutarate + L-glutamine + 2 reduced ferredoxin [iron-sulfur] cluster + 2 H+ (EC 1.4.7.1; GLUTAMATE-SYNTHASE-FERREDOXIN-RXN)
   enzyme: glutamate dehydrogenase (ferredoxin), encoded by OMERI07G21440, OMERI07G22900

Genes (2): OMERI07G21440, OMERI07G22900

Identifier: PWY-4341
Pathway class: L-glutamate Biosynthesis
Evidence in the reference record: computational

Summary (from the reference record of this pathway):
Glutamate synthase (glutamine-oxoglutarate aminotransferase, GOGAT) is an important enzyme involved in ammonia (nitrogen) assimilation. Arabidopsis, like many other plants, has both NADH-dependent and Ferredoxin-dependent GOGAT (Fd-GOGAT). The ferredoxin-dependent GOGAT is the predominant form found in Arabidopsis. There are two genes in Arabidopsis encoding Fd-GOGAT. GLU1 is primarily expressed in the leaves and its expression is induced by light and sucrose, whereas GLU2 is preferentially expressed in roots. GLU1 plays a major role in assimilating the large amount of ammonia released from photorespiration and is also involved in primary nitrogen assimilation in leaves. GLU2 may be involved in primary nitrogen assimilation in roots.
